Gluconeogenesis in Sphaerulina musiva SO2202

Class: Carbohydrate biosynthesis. Proteins placed by automatic annotation (unreviewed entries).

Member: triose-phosphate isomerase (EC 5.3.1.1). Genes: SEPMUDRAFT_139641 (M3CQP9), SEPMUDRAFT_70391 (N1QEM0)
  D-glyceraldehyde 3-phosphate = dihydroxyacetone phosphate [RHEA:18585]
Member: phosphoenolpyruvate carboxykinase (ATP) (EC 4.1.1.49). Genes: SEPMUDRAFT_145579 (N1QJ25)
  oxaloacetate + ATP = phosphoenolpyruvate + ADP + CO2 [RHEA:18617]
Member: pyruvate carboxylase (EC 6.4.1.1). Genes: SEPMUDRAFT_151080 (M3D0L8)
  hydrogencarbonate + pyruvate + ATP = oxaloacetate + ADP + phosphate + H(+) [RHEA:20844]
